AMP biosynthesis via salvage pathway in Thermoflexus hugenholtzii JAD2

Class: Purine metabolism. Proteins placed by automatic annotation (unreviewed entries).

Sub-pathway: AMP from ADP
Step 1 of 1: adenylate kinase (EC 2.7.4.3). Genes: adk (SAMN02746019_00014700, A0A212RGV2)
  AMP + ATP = 2 ADP [RHEA:12973]
